One subsystem of EMBL GEMs Zimmermannella bifida NBRC 103089, a genome-scale metabolic model of Zimmermannella bifida NBRC 103089: 24 reactions and 22 genes.
The model file names no subsystems; reactions are grouped by the subsystem or pathway that their identifiers have in BiGG, VMH, KEGG or MetaCyc, so a group may be only a fragment of its pathway.

- N2-Acetyl-L-ornithine + 2-Oxoglutarate <=> N-Acetyl-L-glutamate 5-semialdehyde + L-Glutamate in the cytosol. Acetylornithine transaminase (EC 2.6.1.11), encoded by WP_066055920.1 or WP_066057863.1.
- N-Acetyl-L-glutamate 5-semialdehyde + NADP+ + Phosphate <=> N-Acetyl-L-glutamyl 5-phosphate + H+ + NADPH in the cytosol. N-acetyl-g-glutamyl-phosphate reductase (EC 1.2.1.38), encoded by WP_066058143.1.
- Acetyl-CoA + L-Glutamate => N-Acetyl-L-glutamate + CoA + H+ in the cytosol. N-acetylglutamate synthase (EC 2.3.1.1), encoded by WP_066058141.1 or WP_066058693.1.
- N-Acetyl-L-glutamate + ATP => N-Acetyl-L-glutamyl 5-phosphate + ADP in the cytosol. Acetylglutamate kinase (EC 2.7.2.8), encoded by WP_066058138.1.
- ATP + L-Glutamate => ADP + L-Glutamate 5-phosphate in the cytosol. Glutamate 5-kinase (EC 2.7.2.11), encoded by WP_066054843.1.
- L-Glutamate 5-phosphate + H+ + NADPH => L-Glutamate 5-semialdehyde + NADP+ + Phosphate in the cytosol. Glutamate-5-semialdehyde dehydrogenase (EC 1.2.1.41), encoded by WP_066054846.1.
- L-Glutamate 5-semialdehyde => 1-Pyrroline-5-carboxylate + H+ + H2O in the cytosol. L-glutamate 5-semialdehyde dehydratase (spontaneous), spontaneous (no gene).
- 1-Pyrroline-5-carboxylate + 2 H2O + NAD+ => L-Glutamate + H+ + NADH in the cytosol. 1-pyrroline-5-carboxylate dehydrogenase (EC 1.5.1.12), encoded by WP_066059342.1.
- 1-Pyrroline-5-carboxylate + 2 H+ + NADPH => NADP+ + L-Proline in the cytosol. Pyrroline-5-carboxylate reductase (EC 1.5.1.2), encoded by WP_066058493.1.
- FAD + L-Proline => 1-Pyrroline-5-carboxylate + FADH2 + H+ in the cytosol. Proline dehydrogenase (EC 1.5.99.8), encoded by WP_066059342.1.
- L-Glutamate 5-phosphate + H+ + NADH => L-Glutamate 5-semialdehyde + NAD+ + Phosphate in the cytosol. Glutamate 5 semialdehyde dehydrogenase (EC 1.2.1.41), encoded by WP_066054846.1.
- 2 ATP + L-Glutamine + H2O + Bicarbonate => 2 ADP + Carbamoyl phosphate + L-Glutamate + 2 H+ + Phosphate in the cytosol. Carbamoyl-phosphate synthase (glutamine-hydrolysing) (EC 6.3.5.5), encoded by WP_066055150.1 or WP_066055153.1.
- Carbamoyl phosphate + Ornithine <=> L-Citrulline + H+ + Phosphate in the cytosol. Ornithine carbamoyltransferase (EC 2.1.3.3), encoded by WP_066058135.1.
- L-Aspartate + ATP + L-Citrulline => AMP + N(omega)-(L-Arginino)succinate + H+ + Diphosphate in the cytosol. Argininosuccinate synthase (EC 6.3.4.5), encoded by WP_066058131.1.
- N(omega)-(L-Arginino)succinate <=> L-Arginine + Fumarate in the cytosol. Argininosuccinate lyase (EC 4.3.2.1), encoded by WP_066058128.1.
- L-Arginine + H+ => Agmatine + CO2 in the cytosol. Arginine decarboxylase (EC 4.1.1.19), encoded by WP_083524438.1.
- Ornithine => Ammonium + L-Proline in the cytosol. Ornithine cyclodeaminase (EC 4.3.1.12), encoded by WP_066056702.1.
- H+ + Ornithine => CO2 + Putrescine in the cytosol. Ornithine Decarboxylase (EC 4.1.1.17), encoded by WP_083524438.1.
- 2-Oxoglutarate + Putrescine => 4-Aminobutanal + L-Glutamate in the cytosol. Putrescine Transaminase (EC 2.6.1.82), encoded by WP_066055920.1.
- 4-Aminobutanal + H2O + NAD+ => 4-Aminobutanoate + 2 H+ + NADH in the cytosol. Aminobutyraldehyde dehydrogenase (EC 1.2.1.3), encoded by WP_066055929.1.
- 4-Aminobutanoate + 2-Oxoglutarate => L-Glutamate + Succinic semialdehyde in the cytosol. 4-aminobutyrate transaminase (EC 2.6.1.19), encoded by WP_066055799.1 or WP_066055920.1.
- H2O + NAD+ + Succinic semialdehyde => 2 H+ + NADH + Succinate in the cytosol. Succinate-semialdehyde dehydrogenase (NAD) (EC 1.2.1.24), encoded by WP_066055442.1 or WP_066058666.1.
- H2O + NADP+ + Succinic semialdehyde => 2 H+ + NADPH + Succinate in the cytosol. Succinate-semialdehyde dehydrogenase (NADP) (EC 1.2.1.79), encoded by WP_066055442.1 or WP_066058666.1 or WP_083524548.1.
- 2-Oxoglutarate + Ornithine => L-Glutamate + L-Glutamate 5-semialdehyde in the cytosol. Ornithine transaminase (EC 2.6.1.13), encoded by WP_066055920.1 or WP_066057863.1.

Genes: WP_066055799.1, WP_066055920.1, WP_066055929.1, WP_066058138.1, WP_066058141.1, WP_066058693.1, WP_066057863.1, WP_066058143.1, WP_083524438.1, WP_066058128.1, WP_066058131.1, WP_066055150.1, WP_066055153.1, WP_066054846.1, WP_066054843.1, WP_066058135.1, WP_066056702.1, WP_066059342.1, WP_066058493.1, WP_066055442.1, WP_066058666.1, WP_083524548.1

Subsystem: Arginine and proline metabolism